External stimuli response > light > red/far red light > phytochrome-mediated agravitropism > regulator (GIL1)
Triticum dicoccoides, MapMan bin assignment (PLAZA 5.0)

Identifier: 26.1.1.8.1
Parent bin: External stimuli response > light > red/far red light > phytochrome-mediated agravitropism

Genes assigned to this bin (2):
- LOC119303890 (protein GRAVITROPIC IN THE LIGHT 1-like)
- LOC119312586 (protein GRAVITROPIC IN THE LIGHT 1-like)
